Global Genome Nucleotide Excision Repair (GG-NER)

Organism: Bos taurus
Source: Reactome R-BTA-5696399; GO: global genome nucleotide-excision repair (GO:0070911)

Inferred computationally, by protein orthology, from the curated human pathway; names of forms and residue numbers follow that pathway's proteins.

Part of: Nucleotide Excision Repair
Sub-pathways:
- DNA Damage Recognition in GG-NER (followed by: Formation of Incision Complex in GG-NER)
- Formation of Incision Complex in GG-NER (followed by: Dual Incision in GG-NER)
- Dual Incision in GG-NER (followed by: Gap-filling DNA repair synthesis and ligation in GG-NER)
- Gap-filling DNA repair synthesis and ligation in GG-NER

Evidence (PubMed): 24954209

Participating genes (sub-pathways included) (82): A0A3Q1LNF8, A0A3Q1LPC8, A0A3Q1M137, A0A3Q1M4Y4, A0A3Q1MNS5, ACTG1, ACTL6A, ACTR5, ACTR8, CCNH, CDK7, CETN2, COPS2, COPS3, COPS4, COPS5, COPS6, COPS7A, COPS7B, COPS8, CUL4A, CUL4B, DDB1, DDB2, ERCC1, ERCC2, ERCC3, ERCC4, ERCC5, F1MFS2, GPS1, GTF2H1, GTF2H2, GTF2H3, GTF2H4, GTF2H5, INO80, INO80B, INO80C, INO80D, INO80E, MCRS1, MNAT1, NFRKB, PARP1, PARP2, PCNA, PIAS1, PIAS3, POLD1, POLD2, POLD3, POLD4, POLE, POLE2, POLE3, POLE4, POLK, RAD23A, RAD23B, RFC1, RFC2, RFC3, RFC4, RFC5, RNF111, RPA1, RPA2, RPA3, RPS27A, RUVBL1, SUMO2, SUMO3, TFPT, UBA52, UBB, UBC, UBE2I, UBE2N, USP45, XPA, YY1